L-tryptophan biosynthesis in Pseudomonas eucalypticola

Class: Amino-acid biosynthesis. Proteins placed by automatic annotation (unreviewed entries).

Sub-pathway: L-tryptophan from chorismate
Step 1 of 5: anthranilate synthase (EC 4.1.3.27). Genes: trpE (HWQ56_26105, A0A7D5DAY4)
  chorismate + L-glutamine = anthranilate + pyruvate + L-glutamate + H(+) [RHEA:21732]
Step 2 of 5: anthranilate phosphoribosyltransferase (EC 2.4.2.18). Genes: trpD (HWQ56_26095, A0A7D5DBY1)
  N-(5-phospho-beta-D-ribosyl)anthranilate + diphosphate = 5-phospho-alpha-D-ribose 1-diphosphate + anthranilate [RHEA:11768]
Step 3 of 5: phosphoribosylanthranilate isomerase (EC 5.3.1.24). Genes: trpF (HWQ56_07630, A0A7D5H272)
  N-(5-phospho-beta-D-ribosyl)anthranilate = 1-(2-carboxyphenylamino)-1-deoxy-D-ribulose 5-phosphate [RHEA:21540]
Step 4 of 5: indole-3-glycerol-phosphate synthase (EC 4.1.1.48). Genes: trpC (HWQ56_26090, A0A7D5D9L1)
  1-(2-carboxyphenylamino)-1-deoxy-D-ribulose 5-phosphate + H(+) = (1S,2R)-1-C-(indol-3-yl)glycerol 3-phosphate + CO2 + H2O [RHEA:23476]
Step 5 of 5: tryptophan synthase (EC 4.2.1.20). Genes: trpB (HWQ56_00180, A0A7D5D3W9), trpA (HWQ56_00175, A0A7D5D4B9)
  (1S,2R)-1-C-(indol-3-yl)glycerol 3-phosphate + L-serine = D-glyceraldehyde 3-phosphate + L-tryptophan + H2O [RHEA:10532]
